Organism: Cryptococcus deuterogattii R265. Proteins placed by automatic annotation (unreviewed entries).

Sub-pathway: sirohydrochlorin from precorrin-2
Step 1 of 1: precorrin-2 dehydrogenase (EC 1.3.1.76). Genes: CNBG_1649 (A0A095D362)
  precorrin-2 + NAD(+) = sirohydrochlorin + NADH + 2 H(+) [RHEA:15613]

Pathway: siroheme biosynthesis (porphyrin-containing compound metabolism) in Cryptococcus deuterogattii R265.
